Organism: Solimonas fluminis. Proteins placed by automatic annotation (unreviewed entries).

Sub-pathway: thiamine phosphate from 4-amino-2-methyl-5-diphosphomethylpyrimidine and 4-methyl-5-(2-phosphoethyl)-thiazole
Step 1 of 1: thiamine phosphate synthase (EC 2.5.1.3). Genes: thiE (C3942_10685, A0A2S5TFU8)
  4-methyl-5-(2-phosphooxyethyl)-thiazole + 4-amino-2-methyl-5-(diphosphooxymethyl)pyrimidine + H(+) = thiamine phosphate + diphosphate [RHEA:22328]
  2-[(2R,5Z)-2-carboxy-4-methylthiazol-5(2H)-ylidene]ethyl phosphate + 4-amino-2-methyl-5-(diphosphooxymethyl)pyrimidine + 2 H(+) = thiamine phosphate + CO2 + diphosphate [RHEA:47844]
  2-(2-carboxy-4-methylthiazol-5-yl)ethyl phosphate + 4-amino-2-methyl-5-(diphosphooxymethyl)pyrimidine + 2 H(+) = thiamine phosphate + CO2 + diphosphate [RHEA:47848]

Sub-pathway: thiamine diphosphate from thiamine phosphate
Step 1 of 1: thiamine-phosphate kinase (EC 2.7.4.16). Genes: thiL (C3942_16435, A0A2S5TDD7)
  thiamine phosphate + ATP = thiamine diphosphate + ADP [RHEA:15913]

Not placed at a step:
Member: phosphomethylpyrimidine synthase (EC 4.1.99.17). Genes: thiC (C3942_10465, A0A2S5TFQ0)
  5-amino-1-(5-phospho-beta-D-ribosyl)imidazole + S-adenosyl-L-methionine = 4-amino-2-methyl-5-(phosphooxymethyl)pyrimidine + CO + 5'-deoxyadenosine + formate + L-methionine + 3 H(+) [RHEA:24840]
Member: thiazole synthase (EC 2.8.1.10). Genes: thiG (C3942_11110, A0A2S5TG76)
  [ThiS sulfur-carrier protein]-C-terminal-Gly-aminoethanethioate + 2-iminoacetate + 1-deoxy-D-xylulose 5-phosphate = [ThiS sulfur-carrier protein]-C-terminal Gly-Gly + 2-[(2R,5Z)-2-carboxy-4-methylthiazol-5(2H)-ylidene]ethyl phosphate + 2 H2O + H(+) [RHEA:26297]
Other members. Genes: C3942_10680 (A0A2S5TFY1)

Pathway: thiamine diphosphate biosynthesis (cofactor biosynthesis) in Solimonas fluminis.
